A KEGG organism pathway
Organism: Trichechus manatus latirostris (Florida manatee) (Eukaryotes > Animals > Mammals > other Eutheria)
Derived from the reference map by orthology, which does not show that the pathway is active here.

## Genes
* POLD1 (101340916): DNA polymerase delta subunit 1 [K02327; EC 2.7.7.7]
* POLD2 (101346337): DNA polymerase delta subunit 2 [K02328]
* SSBP1 (101345050): single-strand DNA-binding protein [K03111]
* POLD3 (101358601): DNA polymerase delta subunit 3 [K03504]
* POLD4 (101345566): DNA polymerase delta subunit 4 [K03505]
* PCNA (101349720): proliferating cell nuclear antigen [K04802]
* RPA1 (101348346): replication protein A 70 kDa DNA-binding subunit isoform X1 [K07466]
* MLH1 (101347000): DNA mismatch repair protein MLH1 [K08734]
* MSH2 (101346702): DNA mismatch repair protein MSH2 [K08735]
* MSH3 (101358048): DNA mismatch repair protein MSH3 [K08736]
* MSH6 (101345932): DNA mismatch repair protein MSH6 [K08737]
* MLH3 (101355832): DNA mismatch repair protein MLH3 [K08739]
* RPA2 (101359549): replication factor A2 [K10739]
* RPA3 (101357077): replication factor A3 [K10740]
* RPA4 (101361689): replication factor A4 [K10741]
* EXO1 (101351145): exonuclease 1 [K10746; EC 3.1.-.-]
* LIG1 (101344141): DNA ligase 1 [K10747; EC 6.5.1.1, 6.5.1.6, 6.5.1.7]
* RFC1 (101361544): replication factor C subunit 1 [K10754]
* RFC5 (101341487): replication factor C subunit 5 [K10756]
* PMS2 (101354767): DNA mismatch repair protein PMS2 [K10858]

Name of this pathway: Mismatch repair - Trichechus manatus latirostris (Florida manatee)
KEGG pathway tmu03430
Class: Genetic Information Processing > Replication and repair
